A KEGG organism pathway
Organism: Acinetobacter lwoffii (Prokaryotes > Bacteria > other Gammaproteobacteria > Acinetobacter)
Genes are placed on KEGG's reference pathway by orthology. The organism may not use every step.

Reaction sequence 1
1) Nitrate <=> Nitrite. Nitrite + Acceptor + H2O <=> Nitrate + Reduced acceptor (R00798, EC 1.7.99.-). Catalysed by assimilatory nitrate reductase catalytic subunit: FOB21_01730.
2) Nitrite => Ammonia. Ammonia + 3 NAD+ + 2 H2O <=> Nitrite + 3 NADH + 3 H+ (R00787, EC 1.7.1.15, 1.7.1.4). Catalysed by nitrite reductase (NADH) large subunit: nirB (FOB21_01740); nitrite reductase [NAD(P)H] large subunit: nirD (FOB21_01735). Alternatively: Ammonia + 3 NADP+ + 2 H2O <=> Nitrite + 3 NADPH + 3 H+ (R00789, EC 1.7.1.4). Catalysed by nitrite reductase [NAD(P)H] large subunit: nirD.

Further reactions
- Ammonia => L-Glutamine. ATP + L-Glutamate + Ammonia <=> ADP + Orthophosphate + L-Glutamine (R00253, EC 6.3.1.2). Catalysed by glutamine synthetase: glnA (FOB21_15160).
- L-Glutamate <=> Ammonia. L-Glutamate + NAD+ + H2O <=> 2-Oxoglutarate + Ammonia + NADH + H+ (R00243, EC 1.4.1.3). Catalysed by glutamate dehydrogenase (NAD(P)+): FOB21_01395.
- L-Glutamate <=> Ammonia. L-Glutamate + NADP+ + H2O <=> 2-Oxoglutarate + Ammonia + NADPH + H+ (R00248, EC 1.4.1.13, 1.4.1.3, 1.4.1.4). Catalysed by glutamate dehydrogenase (NAD(P)+): FOB21_01395; glutamate dehydrogenase (NADP+): FOB21_14665; glutamate synthase (NADPH) large chain: gltB (FOB21_08040); glutamate synthase (NADPH) small chain: FOB21_08035.
- L-Glutamine => L-Glutamate. 2 L-Glutamate + NADP+ <=> L-Glutamine + 2-Oxoglutarate + NADPH + H+ (R00114, EC 1.4.1.13). Catalysed by glutamate synthase (NADPH) large chain: gltB; glutamate synthase (NADPH) small chain: FOB21_08035.
- CO2 => HCO3-. HCO3- + H+ <=> CO2 + H2O (R10092, EC 4.2.1.1). Catalysed by carbonic anhydrase: FOB21_14290; carbonic anhydrase: FOB21_14165.
- HCO3- + Cyanate => Carbamate. Cyanate + H+ + HCO3- <=> CO2 + Carbamate (R03546, EC 4.2.1.104). Catalysed by cyanate lyase: cynS (FOB21_01655).
- 2-Nitropropane => Nitrite. Ethylnitronate + Oxygen + Reduced FMN <=> Acetaldehyde + Nitrite + FMN + H2O (R00025, EC 1.13.12.16). Catalysed by nitronate monooxygenase: FOB21_16215.

Other genes on the map
- FOB21_01680: MFS transporter [K02575]

This pathway is Nitrogen metabolism - Acinetobacter lwoffii.
KEGG pathway alw00910
Class: Metabolism > Energy metabolism
